# External stimuli response > symbiont > symbiosis signalling pathway > NSP1-NSP2 nodulation initiation complex

Organism: Lotus japonicus
Source: MapMan bin assignment (PLAZA 5.0)

External stimuli response > symbiont > symbiosis signalling pathway > NSP1-NSP2 nodulation initiation complex > component NSP1 (1):
Lj3g0006340

External stimuli response > symbiont > symbiosis signalling pathway > NSP1-NSP2 nodulation initiation complex > component NSP2 (2):
- Lj1g0016752
- Lj1g0025317

Identifier: 26.10.1.6
Parent bin: External stimuli response > symbiont > symbiosis signalling pathway
Child terms with annotated genes: External stimuli response > symbiont > symbiosis signalling pathway > NSP1-NSP2 nodulation initiation complex > component NSP1 (1); External stimuli response > symbiont > symbiosis signalling pathway > NSP1-NSP2 nodulation initiation complex > component NSP2 (2)
